# Methane metabolism - Agrilutibacter solisilvae
KEGG pathway lsf00680
Organism: Agrilutibacter solisilvae (Prokaryotes > Bacteria > other Gammaproteobacteria > Agrilutibacter)
Genes are placed on KEGG's reference pathway by orthology. The organism may not use every step.
Only part of this genome's gene assignments is listed here.
Class: Metabolism > Energy metabolism

Methane is metabolized principally by methanotrophs and methanogens in the global carbon cycle. Methanotrophs consume methane as the only source of carbon, while methanogens produce methane as a metabolic byproduct. Methylotrophs, which are microorganisms that can obtain energy for growth by oxidizing one-carbon compounds, such as methanol and methane, are situated between methanotrophs and methanogens. Methanogens can obtain energy for growth by converting a limited number of substrates to methane under anaerobic conditions. Three types of methanogenic pathways are known: CO2 to methane, methanol to methane, and acetate to methane. Methanogens use 2-mercaptoethanesulfonate (CoM; coenzyme M) as the terminal methyl carrier in methanogenesis and have four enzymes for CoM biosynthesis. Coenzyme B-Coenzyme M heterodisulfide reductase (Hdr), requiring for the final reaction steps of methanogenic pathway, is divided into two types: cytoplasmic HdrABC in most methanogens and membrane-bound HdrED in Methanosarcina species. In methanotrophs and methyltrophs methane is oxidized to form formaldehyde, which is at the diverging point for further oxidation to CO2 for energy source and assimilation for biosynthesis. There are three pathways that convert formaldehyde to C2 or C3 compounds: serine pathway, ribulose monophosphate pathway, and xylulose monophosphate pathway. The first two pathways are found in prokaryotes and the third is found in yeast. As a special case of methylotrophs, various amines can be used as carbon sources in trimethylamine metabolism.

## Serine biosynthesis, glycerate-3P => serine (module M00020, partly present)
1) 3-Phospho-D-glycerate => 3-Phosphonooxypyruvate. 3-Phospho-D-glycerate + NAD+ <=> 3-Phosphonooxypyruvate + NADH + H+ (R01513, EC 1.1.1.95). Catalysed by D-3-phosphoglycerate dehydrogenase / 2-oxoglutarate reductase: I8J32_008865.
2) 3-Phosphonooxypyruvate => O-Phospho-L-serine. O-Phospho-L-serine + 2-Oxoglutarate <=> 3-Phosphonooxypyruvate + L-Glutamate (R04173, EC 2.6.1.52). Catalysed by phosphoserine aminotransferase: serC (I8J32_013780).
3) O-Phospho-L-serine => L-Serine. Reaction R00582.

## Further reactions
  2-Phospho-D-glycerate <=> Phosphoenolpyruvate. 2-Phospho-D-glycerate <=> Phosphoenolpyruvate + H2O (R00658, EC 4.2.1.11). Catalysed by enolase 1/2/3: eno (I8J32_009440).
  Phosphoenolpyruvate => Oxaloacetate. Orthophosphate + Oxaloacetate <=> H2O + Phosphoenolpyruvate + CO2 (R00345, EC 4.1.1.31). Catalysed by phosphoenolpyruvate carboxylase: ppc (I8J32_003360).
  Acetate <=> Acetyl-CoA. ATP + Acetate + CoA <=> AMP + Diphosphate + Acetyl-CoA (R00235, EC 6.2.1.1). Catalysed by acetyl-CoA synthetase: acs (I8J32_005060).
  Glycerone phosphate <=> D-Fructose 1,6-bisphosphate. D-Fructose 1,6-bisphosphate <=> Glycerone phosphate + D-Glyceraldehyde 3-phosphate (R01068, EC 4.1.2.13). Catalysed by fructose-bisphosphate aldolase, class I: I8J32_001350.
  Pyruvate => Phosphoenolpyruvate. ATP + Pyruvate + H2O <=> AMP + Phosphoenolpyruvate + Orthophosphate (R00199, EC 2.7.9.2). Catalysed by pyruvate, water dikinase: ppsA (I8J32_013330).
  S-Formylglutathione => Formate. S-Formylglutathione + H2O <=> Formate + Glutathione (R00527, EC 3.1.2.12). Catalysed by S-formylglutathione hydrolase: fghA (I8J32_009620).
